O-Antigen repeat unit biosynthesis - Corynebacterium marinum
KEGG pathway cmq00542
Organism: Corynebacterium marinum (Prokaryotes > Bacteria > Actinomycetota > Corynebacterium)
Projected from a reference pathway through KEGG orthologs, so not all of it need apply to this organism.
Class: Metabolism > Glycan biosynthesis and metabolism

O-antigen is a repetitive glycan polymer synthesized as the most variable part in the lipopolysaccharide (LPS) biosynthesis (map00541). Structural diversity of O-antigen repeat units results from genetic diversity as summarized here for completely sequenced Escherichia coli genomes, many of which are for pathogenic strains.

Genes
  B840_05055: putative undecaprenyl-phosphate alpha-N-acetylglucosaminyl 1-phosphate transferase [K02851; EC 2.7.8.33, 2.7.8.35]
